Protein neddylation in Carassius auratus

Class: Protein modification. Proteins placed by automatic annotation (unreviewed entries).

Other members. Genes: LOC113051583 (A0A6P6KI17), LOC113055001 (A0A6P6KWL0), LOC113069100 (A0A6P6MMU8), LOC113106197 (A0A6P6PU43), LOC113111027 (A0A6P6QCN8)
